One subsystem of Gut microbiome atlas model msp_1546, a genome-scale metabolic model of Muribaculaceae bacterium sp4 (metagenomic species pangenome msp_1546): 19 reactions.
The model file names no subsystems; reactions are grouped by the subsystem or pathway that their identifiers have in BiGG, VMH, KEGG or MetaCyc, so a group may be only a fragment of its pathway.

1. UDPglucose:NAD+ oxidoreductase, EC 1.1.1.22
   H2O + 2 NAD + UDP-glucose -> 2 NADH + 3 H+ + UDPglucuronate  (cytosol)

2. D-Xylose ketol-isomerase, EC 5.3.1.5
   Xylose <-> D-Lyxulose  (cytosol)

3. ATP:D-xylulose 5-phosphotransferase, EC 2.7.1.17
   ATP + D-Lyxulose -> ADP + D-Xylulose5-phosphate  (cytosol)

4. L-ribulose-5-phosphate 4-epimerase, EC 5.1.3.4
   L-ribulose-5-phosphate <-> D-Xylulose5-phosphate  (cytosol)

5. ATP:D-ribulose 5-phosphotransferase, EC 2.7.1.16, 2.7.1.47
   ATP + D-Ribulose -> ADP + D-Ribulose5-phosphate  (cytosol)

6. L-Arabinose ketol-isomerase, EC 5.3.1.4
   L-Arabinose <-> L-Ribulose  (cytosol)

7. ATP:L-ribulose 5-phosphotransferase, EC 2.7.1.16
   ATP + L-Ribulose -> ADP + L-ribulose-5-phosphate  (cytosol)

8. ATP:L-rhamnulose 1-phosphotransferase, EC 2.7.1.5
   ATP + L-Lyxulose <-> ADP + L-Xylulose 1-phosphate  (cytosol)

9. L-Xylulose 1-phosphate lactaldehyde-lyase, EC 4.1.2.19
   L-Xylulose 1-phosphate -> Glycerone-phosphate + Glycolaldehyde  (cytosol)

10. D-Altronate:NAD+ 3-oxidoreductase, EC 1.1.1.58
   NAD + D-Altronate <-> NADH + H+ + D-Tagaturonate  (cytosol)

11. D-Galacturonate ketol-isomerase, EC 5.3.1.12
   D-Galacturonate <-> D-Tagaturonate  (cytosol)

12. CTP:D-ribitol-5-phosphate cytidylyltransferase, EC 2.7.7.40
   CTP + Ribitol 5-phosphate <-> PPi + CDP-ribitol  (cytosol)

13. 4-(4-Deoxy-alpha-D-gluc-4-enuronosyl)-D-galacturonate lyase, EC 4.2.2.6
   4-(4-Deoxy-alpha-D-gluc-4-enuronosyl)-D-galacturonate -> 2 5-Dehydro-4-deoxy-D-glucuronate  (cytosol)

14. 5-Dehydro-4-deoxy-D-glucuronate ketol-isomerase, EC 5.3.1.17
   5-Dehydro-4-deoxy-D-glucuronate <-> 2,5-Diketo-3-deoxy-D-gluconate  (cytosol)

15. 2-Dehydro-3-deoxy-D-gluconate:NAD+ 5-oxidoreductase, EC 1.1.1.125, 1.1.1.127
   NADH + H+ + 2,5-Diketo-3-deoxy-D-gluconate -> NAD + 2-keto-3-deoxygluconate  (cytosol)

16. D-mannonate hydro-lyase, EC 4.2.1.8
   D-Mannonate -> H2O + 2-keto-3-deoxygluconate  (cytosol)

17. rxn05122, EC 3.2.1.67
   H2O + Digalacturonate -> 2 D-Galacturonate  (cytosol)

18. beta-D-Glucuronoside glucuronosohydrolase, EC 3.2.1.31
   H2O + Glucuronide -> Alcohol + Glucuronate  (cytosol)

19. D-Glucuronate ketol-isomerase, EC 5.3.1.12
   Glucuronate <-> D-Fructuronate  (cytosol)

Subsystem: Pentose and glucuronate interconversions